Organism: Jeotgalibacillus alimentarius. Proteins placed by automatic annotation (unreviewed entries).

Member: beta-ketoacyl-[acyl-carrier-protein] synthase III (EC 2.3.1.180); branched-chain beta-ketoacyl-[acyl-carrier-protein] synthase (EC 2.3.1.300). Genes: fabH (KP77_15640, A0A0C2S851)
  malonyl-[ACP] + acetyl-CoA + H(+) = 3-oxobutanoyl-[ACP] + CO2 + CoA [RHEA:12080]
  2-methylpropanoyl-CoA + malonyl-[ACP] + H(+) = 4-methyl-3-oxopentanoyl-[ACP] + CO2 + CoA [RHEA:42268]
  3-methylbutanoyl-CoA + malonyl-[ACP] + H(+) = 5-methyl-3-oxohexanoyl-[ACP] + CO2 + CoA [RHEA:42272]
  (2S)-2-methylbutanoyl-CoA + malonyl-[ACP] + H(+) = (4S)-4-methyl-3-oxohexanoyl-[ACP] + CO2 + CoA [RHEA:42276]
Member: 3-oxoacyl-[acyl-carrier-protein] reductase (EC 1.1.1.100). Genes: KP77_18120 (A0A0C2VNE0)
  a (3R)-hydroxyacyl-[ACP] + NADP(+) = a 3-oxoacyl-[ACP] + NADPH + H(+) [RHEA:17397]
Member: beta-ketoacyl-[acyl-carrier-protein] synthase I (EC 2.3.1.41); beta-ketoacyl-[acyl-carrier-protein] synthase II (EC 2.3.1.179). Genes: KP77_15650 (A0A0C2RJ31)
  a fatty acyl-[ACP] + malonyl-[ACP] + H(+) = a 3-oxoacyl-[ACP] + holo-[ACP] + CO2 [RHEA:22836]
  (9Z)-hexadecenoyl-[ACP] + malonyl-[ACP] + H(+) = 3-oxo-(11Z)-octadecenoyl-[ACP] + holo-[ACP] + CO2 [RHEA:55040]
Other members. Genes: KP77_22720 (A0A0C2REE3), acpP (KP77_18130, A0A0C2W2Y1)

Pathway: fatty acid biosynthesis (lipid metabolism) in Jeotgalibacillus alimentarius.
